UBL4A
Organism: Homo sapiens

Predicted complexes listed under this subunit:
- TRAFD1, GET3, UBL4A [hu.MAP3]
- TRAFD1, TBX3, GET3, UBL4A, APOL2 [hu.MAP3]
- TRAFD1, TBX3, GET3, UBL4A, DNAJB2, BAG6, APOL2 [hu.MAP3]